Osmoregulated periplasmic glucan (OPG) biosynthesis in Sulfitobacter marinus

Class: Glycan metabolism. Proteins placed by automatic annotation (unreviewed entries).

Other members. Genes: SAMN04488040_3166 (A0A1I6VAR8)
